L-cysteine biosynthesis in Stagnimonas aquatica

Class: Amino-acid biosynthesis. Proteins placed by automatic annotation (unreviewed entries).

Sub-pathway: L-cysteine from L-serine
Step 2 of 2: cysteine synthase (EC 2.5.1.47). Genes: cysM (ED208_16125, A0A3N0V0B7)
  O-acetyl-L-serine + hydrogen sulfide = L-cysteine + acetate [RHEA:14829]
